Aminoacyl-tRNA synthetases in Turicibacter H121

Genome GCF_001543345.1 (Erysipelotrichia); 19 of 26 orthologous groups present.

- AlaS, Alanyl-tRNA synthetase (COG0013; EC 6.1.1.7): AT726_RS00235 (WP_068758776.1, 873 aa)
- AsnS, Aspartyl/asparaginyl-tRNA synthetase (COG0017; EC 6.1.1.22): AT726_RS06225 (WP_068759251.1, 463 aa)
- ArgS, Arginyl-tRNA synthetase (COG0018; EC 6.1.1.19): AT726_RS06245 (WP_082427791.1, 553 aa)
- AspS, Aspartyl-tRNA synthetase (COG0173; EC 6.1.1.12): AT726_RS01920 (WP_055244481.1, 585 aa)
- CysS, Cysteinyl-tRNA synthetase (COG0215; EC 6.1.1.16): AT726_RS06600 (WP_055275524.1, 446 aa)
- GRS1, Glycyl-tRNA synthetase (COG0423; EC 6.1.1.14): AT726_RS09810 (WP_055241213.1, 457 aa)
- HisS, Histidyl-tRNA synthetase (COG0124; EC 6.1.1.21): AT726_RS01925 (WP_055244479.1, 467 aa)
- IleS, Isoleucyl-tRNA synthetase (COG0060; EC 6.1.1.5): AT726_RS00555 (WP_068758801.1, 911 aa)
- LeuS, Leucyl-tRNA synthetase (COG0495; EC 6.1.1.4): AT726_RS03130 (WP_068758980.1, 86 aa), AT726_RS03140 (WP_068758981.1, 811 aa)
- LysU, Lysyl-tRNA synthetase (class II) (COG1190; EC 6.1.1.6): AT726_RS06445 (WP_055305277.1, 495 aa)
- MetG, Methionyl-tRNA synthetase (COG0143; EC 6.1.1.10): AT726_RS04475 (WP_068759148.1, 655 aa)
- PheS, Phenylalanyl-tRNA synthetase alpha subunit (COG0016; EC 6.1.1.20): AT726_RS09835 (WP_055241204.1, 342 aa)
- PheT, Phenylalanyl-tRNA synthetase beta subunit (COG0072; EC 6.1.1.20): AT726_RS09840 (WP_068759497.1, 805 aa)
- ProS, Prolyl-tRNA synthetase (COG0442; EC 6.1.1.15): AT726_RS00850 (WP_055241413.1, 420 aa)
- SerS, Seryl-tRNA synthetase (COG0172; EC 6.1.1.11): AT726_RS06115 (WP_055243388.1, 424 aa)
- TrpS, Tryptophanyl-tRNA synthetase (COG0180; EC 6.1.1.2): AT726_RS12030 (WP_055243985.1, 332 aa)
- TyrS, Tyrosyl-tRNA synthetase (COG0162; EC 6.1.1.1): AT726_RS09855 (WP_068759500.1, 421 aa)
- ThrS, Threonyl-tRNA synthetase (COG0441; EC 6.1.1.3): AT726_RS02640 (WP_055243302.1, 645 aa)
- ValS, Valyl-tRNA synthetase (COG0525; EC 6.1.1.9): AT726_RS02595 (WP_068758942.1, 878 aa)
Not found in this genome: GatA (COG0154), GatB (COG0064), GatC (COG0721), GlyS (COG0751), GlyQ (COG0752), LysS (COG1384), SepRS (COG2024)
